Protein glycosylation in Hyphopichia burtonii NRRL Y-1933

Class: Protein modification. Proteins placed by automatic annotation (unreviewed entries).

Member: UDP-N-acetylglucosamine--dolichyl-phosphate N-acetylglucosaminephosphotransferase (EC 2.7.8.15). Genes: HYPBUDRAFT_154258 (A0A1E4RCN7)
  a di-trans,poly-cis-dolichyl phosphate + UDP-N-acetyl-alpha-D-glucosamine = an N-acetyl-alpha-D-glucosaminyl-diphospho-di-trans,poly-cis-dolichol + UMP [RHEA:13289]
Member: chitobiosyldiphosphodolichol beta-mannosyltransferase (EC 2.4.1.142). Genes: HYPBUDRAFT_155342 (A0A1E4RTC2)
  an N,N'-diacetylchitobiosyl-diphospho-di-trans,poly-cis-dolichol + GDP-alpha-D-mannose = a beta-D-Man-(1->4)-beta-D-GlcNAc-(1->4)-alpha-D-GlcNAc-diphospho-di-trans,poly-cis-dolichol + GDP + H(+) [RHEA:13865]
Member: dolichyl-phosphate-mannose--protein mannosyltransferase (EC 2.4.1.109). Genes: HYPBUDRAFT_101274 (A0A1E4RSV4), HYPBUDRAFT_151772 (A0A1E4RT51)
  a di-trans,poly-cis-dolichyl beta-D-mannosyl phosphate + L-seryl-[protein] = 3-O-(alpha-D-mannosyl)-L-seryl-[protein] + a di-trans,poly-cis-dolichyl phosphate + H(+) [RHEA:17377]
  a di-trans,poly-cis-dolichyl beta-D-mannosyl phosphate + L-threonyl-[protein] = 3-O-(alpha-D-mannosyl)-L-threonyl-[protein] + a di-trans,poly-cis-dolichyl phosphate + H(+) [RHEA:53396]
Member: dolichyl-phosphate beta-D-mannosyltransferase (EC 2.4.1.83). Genes: HYPBUDRAFT_153507 (A0A1E4RFJ8)
  a di-trans,poly-cis-dolichyl phosphate + GDP-alpha-D-mannose = a di-trans,poly-cis-dolichyl beta-D-mannosyl phosphate + GDP [RHEA:21184]
Member: dolichyl-diphosphooligosaccharide--protein glycotransferase (EC 2.4.99.18). Genes: HYPBUDRAFT_151149 (A0A1E4RPZ0)
  a di-trans,poly-cis-dolichyl diphosphooligosaccharide + L-asparaginyl-[protein] = N(4)-(oligosaccharide-(1->4)-N-acetyl-beta-D-glucosaminyl-(1->4)-N-acetyl-beta-D-glucosaminyl)-L-asparaginyl-[protein] + a di-trans,poly-cis-dolichyl diphosphate + H(+) [RHEA:22980]
Member: GDP-Man:Man1GlcNAc2-PP-dolichol alpha-1,3-mannosyltransferase (EC 2.4.1.132); GDP-Man:Man2GlcNAc2-PP-dolichol alpha-1,6-mannosyltransferase (EC 2.4.1.257). Genes: HYPBUDRAFT_145793 (A0A1E4RQN2)
  a beta-D-Man-(1->4)-beta-D-GlcNAc-(1->4)-alpha-D-GlcNAc-diphospho-di-trans,poly-cis-dolichol + GDP-alpha-D-mannose = an alpha-D-Man-(1->3)-beta-D-Man-(1->4)-beta-D-GlcNAc-(1->4)-alpha-D-GlcNAc-diphospho-di-trans,poly-cis-dolichol + GDP + H(+) [RHEA:29515]
  an alpha-D-Man-(1->3)-beta-D-Man-(1->4)-beta-D-GlcNAc-(1->4)-alpha-D-GlcNAc-diphospho-di-trans,poly-cis-dolichol + GDP-alpha-D-mannose = an alpha-D-Man-(1->3)-[alpha-D-Man-(1->6)]-beta-D-Man-(1->4)-beta-D-GlcNAc-(1->4)-alpha-D-GlcNAc-diphospho-di-trans,poly-cis-dolichol + GDP + H(+) [RHEA:29519]
Member: GDP-Man:Man3GlcNAc2-PP-dolichol alpha-1,2-mannosyltransferase (EC 2.4.1.131). Genes: HYPBUDRAFT_151763 (A0A1E4RT75)
  an alpha-D-Man-(1->3)-[alpha-D-Man-(1->6)]-beta-D-Man-(1->4)-beta-D-GlcNAc-(1->4)-alpha-D-GlcNAc-diphospho-di-trans,poly-cis-dolichol + 2 GDP-alpha-D-mannose = an alpha-D-Man-(1->2)-alpha-D-Man-(1->2)-alpha-D-Man-(1->3)-[alpha-D-Man-(1->6)]-beta-D-Man-(1->4)-beta-D-GlcNAc-(1->4)-alpha-D-GlcNAc-diphospho-di-trans,poly-cis-dolichol + 2 GDP + 2 H(+) [RHEA:29523]
Member: dolichyl-P-Man:Man5GlcNAc2-PP-dolichol alpha-1,3-mannosyltransferase (EC 2.4.1.258). Genes: HYPBUDRAFT_146384 (A0A1E4RRV5)
  an alpha-D-Man-(1->2)-alpha-D-Man-(1->2)-alpha-D-Man-(1->3)-[alpha-D-Man-(1->6)]-beta-D-Man-(1->4)-beta-D-GlcNAc-(1->4)-alpha-D-GlcNAc-diphospho-di-trans,poly-cis-dolichol + a di-trans,poly-cis-dolichyl beta-D-mannosyl phosphate = an alpha-D-Man-(1->2)-alpha-D-Man-(1->2)-alpha-D-Man-(1->3)-[alpha-D-Man-(1->3)-alpha-D-Man-(1->6)]-beta-D-Man-(1->4)-beta-D-GlcNAc-(1->4)-alpha-D-GlcNAc-diphospho-di-trans,poly-cis-dolichol + a di-trans,poly-cis-dolichyl phosphate + H(+) [RHEA:29527]
Member: dolichyl-P-Man:Man7GlcNAc2-PP-dolichol alpha-1,6-mannosyltransferase (EC 2.4.1.260). Genes: HYPBUDRAFT_151686 (A0A1E4RSR2)
  an alpha-D-Man-(1->2)-alpha-D-Man-(1->2)-alpha-D-Man-(1->3)-[alpha-D-Man-(1->2)-alpha-D-Man-(1->3)-alpha-D-Man-(1->6)]-beta-D-Man-(1->4)-beta-D-GlcNAc-(1->4)-alpha-D-GlcNAc-diphospho-di-trans,poly-cis-dolichol + a di-trans,poly-cis-dolichyl beta-D-mannosyl phosphate = an alpha-D-Man-(1->2)-alpha-D-Man-(1->2)-alpha-D-Man-(1->3)-[alpha-D-Man-(1->2)-alpha-D-Man-(1->3)-[alpha-D-Man-(1->6)]-alpha-D-Man-(1->6)]-beta-D-Man-(1->4)-beta-D-GlcNAc-(1->4)-alpha-D-GlcNAc-diphospho-di-trans,poly-cis-dolichol + a di-trans,poly-cis-dolichyl phosphate + H(+) [RHEA:29535]
Member: dolichyl-P-Glc:Glc2Man9GlcNAc2-PP-dolichol alpha-1,2-glucosyltransferase (EC 2.4.1.256). Genes: HYPBUDRAFT_110443 (A0A1E4RGR1)
  an alpha-D-Glc-(1->3)-alpha-D-Glc-(1->3)-alpha-D-Man-(1->2)-alpha-D-Man-(1->2)-alpha-D-Man-(1->3)-[alpha-D-Man-(1->2)-alpha-D-Man-(1->3)-[alpha-D-Man-(1->2)-alpha-D-Man-(1->6)]-alpha-D-Man-(1->6)]-beta-D-Man-(1->4)-beta-D-GlcNAc-(1->4)-alpha-D-GlcNAc-diphospho-di-trans,poly-cis-dolichol + a di-trans,poly-cis-dolichyl beta-D-glucosyl phosphate = a alpha-D-Glc-(1->2)-alpha-D-Glc-(1->3)-alpha-D-Glc-(1->3)-alpha-D-Man-(1->2)-alpha-D-Man-(1->2)-alpha-D-Man-(1->3)-[alpha-D-Man-(1->2)-alpha-D-Man-(1->3)-[alpha-D-Man-(1->2)-alpha-D-Man-(1->6)]-alpha-D-Man-(1->6)]-beta-D-Man-(1->4)-beta-D-GlcNAc-(1->4)-alpha-D-GlcNAc-diphospho-di-trans,poly-cis-dolichol + a di-trans,poly-cis-dolichyl phosphate + H(+) [RHEA:29543]
Member: dolichyl-P-Glc:Glc1Man9GlcNAc2-PP-dolichol alpha-1,3-glucosyltransferase (EC 2.4.1.265). Genes: HYPBUDRAFT_156223 (A0A1E4RJI6)
  an alpha-D-Glc-(1->3)-alpha-D-Man-(1->2)-alpha-D-Man-(1->2)-alpha-D-Man-(1->3)-[alpha-D-Man-(1->2)-alpha-D-Man-(1->3)-[alpha-D-Man-(1->2)-alpha-D-Man-(1->6)]-alpha-D-Man-(1->6)]-beta-D-Man-(1->4)-beta-D-GlcNAc-(1->4)-alpha-D-GlcNAc-diphospho-di-trans,poly-cis-dolichol + a di-trans,poly-cis-dolichyl beta-D-glucosyl phosphate = an alpha-D-Glc-(1->3)-alpha-D-Glc-(1->3)-alpha-D-Man-(1->2)-alpha-D-Man-(1->2)-alpha-D-Man-(1->3)-[alpha-D-Man-(1->2)-alpha-D-Man-(1->3)-[alpha-D-Man-(1->2)-alpha-D-Man-(1->6)]-alpha-D-Man-(1->6)]-beta-D-Man-(1->4)-beta-D-GlcNAc-(1->4)-alpha-D-GlcNAc-diphospho-di-trans,poly-cis-dolichol + a di-trans,poly-cis-dolichyl phosphate + H(+) [RHEA:31307]
Member: ditrans,polycis-polyprenyl diphosphate synthase [(2E,6E)-farnesyl diphosphate specific] (EC 2.5.1.87). Genes: HYPBUDRAFT_157630 (A0A1E4RGR8)
  n isopentenyl diphosphate + (2E,6E)-farnesyl diphosphate = a di-trans,poly-cis-polyprenyl diphosphate + n diphosphate [RHEA:53008]
Member: dolichyl-phosphate-mannose--protein mannosyltransferase (EC 2.4.1.109). Genes: HYPBUDRAFT_157797 (A0A1E4RHC0), HYPBUDRAFT_141319 (A0A1E4RHF7), HYPBUDRAFT_161267 (A0A1E4RKC9)
  a di-trans,poly-cis-dolichyl beta-D-mannosyl phosphate + L-threonyl-[protein] = 3-O-(alpha-D-mannosyl)-L-threonyl-[protein] + a di-trans,poly-cis-dolichyl phosphate + H(+) [RHEA:53396]
  a di-trans,poly-cis-dolichyl beta-D-mannosyl phosphate + L-seryl-[protein] = 3-O-(alpha-D-mannosyl)-L-seryl-[protein] + a di-trans,poly-cis-dolichyl phosphate + H(+) [RHEA:17377]
Member: polyprenal reductase (EC 1.3.1.94). Genes: HYPBUDRAFT_152126 (A0A1E4RNK2)
  a di-trans,poly-cis-dolichal + NADP(+) = a di-trans,poly-cis-polyprenal + NADPH + H(+) [RHEA:80727]
Other members. Genes: HYPBUDRAFT_115625 (A0A1E4RBK1), HYPBUDRAFT_115477 (A0A1E4RBK8), HYPBUDRAFT_237770 (A0A1E4RBS1), HYPBUDRAFT_144244 (A0A1E4RDK0), HYPBUDRAFT_112908 (A0A1E4RE33), HYPBUDRAFT_226807 (A0A1E4RE84), HYPBUDRAFT_168384 (A0A1E4REJ0), HYPBUDRAFT_143637 (A0A1E4REL6), HYPBUDRAFT_162673 (A0A1E4RFF2), HYPBUDRAFT_7323 (A0A1E4RFG7), HYPBUDRAFT_126089 (A0A1E4RH18), HYPBUDRAFT_6128 (A0A1E4RHS5), HYPBUDRAFT_197719 (A0A1E4RK83), HYPBUDRAFT_107820 (A0A1E4RM00), HYPBUDRAFT_97827 (A0A1E4RM05), HYPBUDRAFT_238105 (A0A1E4RME1), HYPBUDRAFT_147039 (A0A1E4RMH8), HYPBUDRAFT_238243 (A0A1E4RMN5), HYPBUDRAFT_152104 (A0A1E4RNL1), HYPBUDRAFT_156011 (A0A1E4RP30), HYPBUDRAFT_120633 (A0A1E4RP34), HYPBUDRAFT_195211 (A0A1E4RQ85), HYPBUDRAFT_102141 (A0A1E4RR01), HYPBUDRAFT_164821 (A0A1E4RST5)
